Organism: Halomonas campaniensis. Proteins placed by automatic annotation (unreviewed entries).

Other members. Genes: JI62_16360 (A0A246RYC5), JI62_16960 (A0A246RYM2)

Pathway: alginate biosynthesis (glycan biosynthesis) in Halomonas campaniensis.
